Riboflavin biosynthesis in Microsporum canis CBS 113480

Class: Cofactor biosynthesis. Proteins placed by automatic annotation (unreviewed entries).

Sub-pathway: 2-hydroxy-3-oxobutyl phosphate from D-ribulose 5-phosphate
Step 1 of 1: 3,4-dihydroxy-2-butanone-4-phosphate synthase (EC 4.1.99.12). Genes: MCYG_03288 (C5FL97)
  D-ribulose 5-phosphate = (2S)-2-hydroxy-3-oxobutyl phosphate + formate + H(+) [RHEA:18457]

Sub-pathway: riboflavin from 2-hydroxy-3-oxobutyl phosphate and 5-amino-6-(D-ribitylamino)uracil
Step 1 of 2: 6,7-dimethyl-8-ribityllumazine synthase (EC 2.5.1.78). Genes: MCYG_07279 (C5FY62)
  (2S)-2-hydroxy-3-oxobutyl phosphate + 5-amino-6-(D-ribitylamino)uracil = 6,7-dimethyl-8-(1-D-ribityl)lumazine + phosphate + 2 H2O + H(+) [RHEA:26152]
